A KEGG organism pathway
Organism: Pigmentiphaga aceris (Prokaryotes > Bacteria > Betaproteobacteria > Pigmentiphaga)
Derived from the reference map by orthology, which does not show that the pathway is active here.

## Reaction sequence 1
1. Acetyl-CoA + Oxaloacetate <=> Citrate. Citrate + CoA <=> Acetyl-CoA + H2O + Oxaloacetate (R00351, EC 2.3.3.1, 2.3.3.5). Catalysed by citrate synthase: gltA (FXN63_10065), FXN63_23845; 2-methylcitrate synthase: prpC (FXN63_10015).
2. Citrate <=> Isocitrate. Citrate <=> cis-Aconitate + H2O (R01325, EC 4.2.1.3). Catalysed by aconitate hydratase: FXN63_04435, acnA (FXN63_10005). Then: Isocitrate <=> cis-Aconitate + H2O (R01900, EC 4.2.1.3). Catalysed by aconitate hydratase: FXN63_04435, acnA. Alternatively: Citrate <=> Isocitrate (R01324, EC 4.2.1.3). Catalysed by aconitate hydratase: FXN63_04435, acnA.
3. Isocitrate => 2-Oxoglutarate. Isocitrate + NADP+ <=> Oxalosuccinate + NADPH + H+ (R01899, EC 1.1.1.42). Catalysed by isocitrate dehydrogenase: FXN63_15845, FXN63_15885. Then: Oxalosuccinate <=> 2-Oxoglutarate + CO2 (R00268, EC 1.1.1.42). Catalysed by isocitrate dehydrogenase: FXN63_15845, FXN63_15885. Alternatively: Isocitrate + NADP+ <=> 2-Oxoglutarate + CO2 + NADPH + H+ (R00267, EC 1.1.1.42). Catalysed by isocitrate dehydrogenase: FXN63_15845, FXN63_15885.
4. 2-Oxoglutarate + Enzyme N6-(lipoyl)lysine => [Dihydrolipoyllysine-residue succinyltransferase] S-succinyldihydrolipoyllysine. 2-Oxoglutarate + Thiamin diphosphate <=> 3-Carboxy-1-hydroxypropyl-ThPP + CO2 (R00621, EC 1.2.4.2). Catalysed by 2-oxoglutarate dehydrogenase E1 component: FXN63_10095. Then: 3-Carboxy-1-hydroxypropyl-ThPP + Enzyme N6-(lipoyl)lysine <=> [Dihydrolipoyllysine-residue succinyltransferase] S-succinyldihydrolipoyllysine + Thiamin diphosphate (R03316, EC 1.2.4.2). Catalysed by 2-oxoglutarate dehydrogenase E1 component: FXN63_10095. Alternatively: 2-Oxoglutarate + Enzyme N6-(lipoyl)lysine <=> [Dihydrolipoyllysine-residue succinyltransferase] S-succinyldihydrolipoyllysine + CO2 (R01700, EC 1.2.4.2). Catalysed by 2-oxoglutarate dehydrogenase E1 component: FXN63_10095.
5. [Dihydrolipoyllysine-residue succinyltransferase] S-succinyldihydrolipoyllysine <=> Succinyl-CoA + Enzyme N6-(dihydrolipoyl)lysine. Succinyl-CoA + Enzyme N6-(dihydrolipoyl)lysine <=> CoA + [Dihydrolipoyllysine-residue succinyltransferase] S-succinyldihydrolipoyllysine (R02570, EC 2.3.1.61). Catalysed by 2-oxoglutarate dehydrogenase E2 component (dihydrolipoamide succinyltransferase): odhB (FXN63_10100).
6. Enzyme N6-(dihydrolipoyl)lysine <=> Enzyme N6-(lipoyl)lysine. Enzyme N6-(dihydrolipoyl)lysine + NAD+ <=> Enzyme N6-(lipoyl)lysine + NADH + H+ (R07618, EC 1.8.1.4). Catalysed by dihydrolipoyl dehydrogenase: FXN63_09875, lpdA (FXN63_10105), lpdA (FXN63_08355), lpdA (FXN63_24160).
7. Succinyl-CoA <=> Succinate. ATP + Succinate + CoA <=> ADP + Orthophosphate + Succinyl-CoA (R00405, EC 6.2.1.5). Catalysed by succinyl-CoA synthetase alpha subunit: sucD (FXN63_21355); succinyl-CoA synthetase beta subunit: sucC (FXN63_21360). Alternatively: Succinyl-CoA + Acetate <=> Acetyl-CoA + Succinate (R10343, EC 2.8.3.18). Catalysed by succinyl-CoA:acetate CoA-transferase: FXN63_14375, FXN63_14380.
8. Succinate <=> Fumarate. Quinone + Succinate <=> Hydroquinone + Fumarate (R02164, EC 1.3.5.1). Catalysed by succinate dehydrogenase flavoprotein subunit: FXN63_10050; succinate dehydrogenase iron-sulfur subunit: FXN63_10055; succinate dehydrogenase cytochrome b subunit: sdhC (FXN63_10040); succinate dehydrogenase membrane anchor subunit: sdhD (FXN63_10045).
9. Fumarate <=> (S)-Malate. (S)-Malate <=> Fumarate + H2O (R01082, EC 4.2.1.2). Catalysed by fumarate hydratase, class I: FXN63_19000; fumarate hydratase, class II: fumC (FXN63_21830).
10. (S)-Malate => Oxaloacetate. (S)-Malate + NAD+ <=> Oxaloacetate + NADH + H+ (R00342, EC 1.1.1.37). Catalysed by malate dehydrogenase: FXN63_10030. Alternatively: (S)-Malate + Quinone <=> Oxaloacetate + Hydroquinone (R00361, EC 1.1.5.4). Catalysed by malate dehydrogenase (quinone): mqo (FXN63_05980).

## Reaction sequence 2
1. Pyruvate + Thiamin diphosphate => 2-(alpha-Hydroxyethyl)thiamine diphosphate. Pyruvate + Thiamin diphosphate <=> 2-(alpha-Hydroxyethyl)thiamine diphosphate + CO2 (R00014, EC 1.2.4.1). Catalysed by pyruvate dehydrogenase E1 component: aceE (FXN63_08345), aceE (FXN63_24185), mdeB (FXN63_04605), FXN63_11735.
2. 2-(alpha-Hydroxyethyl)thiamine diphosphate + Enzyme N6-(lipoyl)lysine <=> [Dihydrolipoyllysine-residue acetyltransferase] S-acetyldihydrolipoyllysine + Thiamin diphosphate (R03270, EC 1.2.4.1). Catalysed by pyruvate dehydrogenase E1 component: aceE, mdeB, FXN63_11735.
3. [Dihydrolipoyllysine-residue acetyltransferase] S-acetyldihydrolipoyllysine <=> Acetyl-CoA + Enzyme N6-(dihydrolipoyl)lysine. Acetyl-CoA + Enzyme N6-(dihydrolipoyl)lysine <=> CoA + [Dihydrolipoyllysine-residue acetyltransferase] S-acetyldihydrolipoyllysine (R02569, EC 2.3.1.12). Catalysed by pyruvate dehydrogenase E2 component (dihydrolipoyllysine-residue acetyltransferase): aceF (FXN63_08350).
- Alternative to steps 1-3: Pyruvate => Acetyl-CoA. Pyruvate + CoA + NAD+ <=> Acetyl-CoA + CO2 + NADH + H+ (R00209, EC 1.2.1.104). Catalysed by pyruvate dehydrogenase E1 component: aceE, mdeB, FXN63_11735; dihydrolipoyl dehydrogenase: FXN63_09875, lpdA; pyruvate dehydrogenase E2 component (dihydrolipoyllysine-residue acetyltransferase): aceF.
4. Enzyme N6-(dihydrolipoyl)lysine <=> Enzyme N6-(lipoyl)lysine. Reaction R07618 (FXN63_09875, lpdA), as in step 6 of reaction sequence 1.

This pathway is Citrate cycle (TCA cycle) - Pigmentiphaga aceris.
KEGG pathway pacr00020
Class: Metabolism > Carbohydrate metabolism

The citrate cycle (TCA cycle, Krebs cycle) is an important aerobic pathway for the final steps of the oxidation of carbohydrates and fatty acids. The cycle starts with acetyl-CoA, the activated form of acetate, derived from glycolysis and pyruvate oxidation for carbohydrates and from beta oxidation of fatty acids. The two-carbon acetyl group in acetyl-CoA is transferred to the four-carbon compound of oxaloacetate to form the six-carbon compound of citrate. In a series of reactions two carbons in citrate are oxidized to CO2 and the reaction pathway supplies NADH for use in the oxidative phosphorylation and other metabolic processes. The pathway also supplies important precursor metabolites including 2-oxoglutarate. At the end of the cycle the remaining four-carbon part is transformed back to oxaloacetate. According to the genome sequence data, many organisms seem to lack genes for the full cycle, but contain genes for specific segments.

## Modules complete in this genome
- Citrate cycle, first carbon oxidation, oxaloacetate => 2-oxoglutarate (M00010)
- Citrate cycle, second carbon oxidation, 2-oxoglutarate => oxaloacetate (M00011)
- Citrate cycle (TCA cycle, Krebs cycle) (M00009)
- Pyruvate oxidation, pyruvate => acetyl-CoA (M00307)
- Methylcitrate cycle (M00982)
